Organism: Lotus japonicus
Source: MapMan bin assignment (PLAZA 5.0)

Genes assigned to this bin (2):
- LjContig00318g0000728
- Lj1g0000993

MapMan bin: Lipid metabolism > fatty acid biosynthesis > acetyl-CoA carboxylation > polymeric acetyl-CoA carboxylase complex > carboxyltransferase subunit beta
Identifier: 5.1.3.2.2
Parent bin: Lipid metabolism > fatty acid biosynthesis > acetyl-CoA carboxylation > polymeric acetyl-CoA carboxylase complex
